TRNA-queuosine biosynthesis in Hydrogenispora ethanolica

Class: tRNA modification. Proteins placed by automatic annotation (unreviewed entries).

Member: preQ1 synthase (EC 1.7.1.13). Genes: queF (EDC14_103655, A0A4R1R487)
  7-aminomethyl-7-carbaguanine + 2 NADP(+) = 7-cyano-7-carbaguanine + 2 NADPH + 3 H(+) [RHEA:13409]
Member: tRNA-guanosine(34) preQ1 transglycosylase (EC 2.4.2.29). Genes: tgt (EDC14_101734, A0A4R1RH86)
  7-aminomethyl-7-carbaguanine + guanosine(34) in tRNA = 7-aminomethyl-7-carbaguanosine(34) in tRNA + guanine [RHEA:24104]
Member: S-adenosylmethionine:tRNA ribosyltransferase-isomerase (EC 2.4.99.17). Genes: queA (EDC14_101735, A0A4V2QDU9)
  7-aminomethyl-7-carbaguanosine(34) in tRNA + S-adenosyl-L-methionine = epoxyqueuosine(34) in tRNA + adenine + L-methionine + 2 H(+) [RHEA:32155]
Member: epoxyqueuosine reductase (EC 1.17.99.6). Genes: queH (EDC14_102734, A0A4R1R916)
  epoxyqueuosine(34) in tRNA + AH2 = queuosine(34) in tRNA + A + H2O [RHEA:32159]
